A KEGG organism pathway
Organism: Geospiza fortis (medium ground-finch) (Eukaryotes > Animals > Birds > Passeriformes)
Projected from a reference pathway through KEGG orthologs, so not all of it need apply to this organism.

Interactions and regulation (reference wiring, genes placed by orthology)
SLC8A1/SLC8A3 is linked to Sodium cation and Calcium cation (relation type not given).
Calcium cation is linked to PLCD4/PLCD1/PLCD3 and MCU (relation type not given).
PLCD4/PLCD1/PLCD3 is linked to ITPR1/ITPR2/ITPR3 via D-myo-Inositol 1,4,5-trisphosphate.
PLCD4/PLCD1/PLCD3 is linked to PRKCA/PRKCB/102040754 [PRKCG] via Diacylglycerol.
ITPR1/ITPR2/ITPR3 is linked to Calcium cation (relation type not given).
PRKCA/PRKCB/102040754 [PRKCG] is linked to Calcium cation (relation type not given).
CHRM3 group (CHRM3, CHRM5, ADRB1, ADRB2, DRD1, HRH2, HTR4, HTR5A, HTR6, HTR7, ADORA2A, ADORA2B, DRD5, 102039499 [HRH2], 102042938 [HTR5], 102040635 [HTR7], 102032041 [DRD5], 102033574 [DRD5]) activates GNAS/GNAL.
GNAS/GNAL activates ADCY1 group (ADCY1, ADCY2, ADCY7, ADCY8, ADCY9).
ADCY1 group is linked to PRKACB via 3',5'-Cyclic AMP.
PRKACB inhibits PLN by phosphorylation.
PLN inhibits ATP2A3/ATP2A2.
ATP2A3/ATP2A2 is linked to Calcium cation (relation type not given).
ATP2B1/ATP2B2/ATP2B4 is linked to Calcium cation (relation type not given).
STIM2 activates ORAI1/ORAI2.
ORAI1/ORAI2 is linked to Calcium cation (relation type not given).
SLN inhibits ATP2A3/ATP2A2.
The complex of VDAC1/VDAC2/VDAC3 + PPIF + SLC25A4/SLC25A6/SLC25A5 is linked to Calcium cation (relation type not given).
TNNC1/TNNC2 is linked to Calcium cation (relation type not given).
CACNA1D/CACNA1S/102031898 [CACNA1C] is linked to Calcium cation (relation type not given).
CACNA1D/CACNA1S/102031898 [CACNA1C] activates RYR2/RYR3.
RYR2/RYR3 is linked to Calcium cation (relation type not given).
CACNA1B/CACNA1E is linked to Calcium cation (relation type not given).
CACNA1G/CACNA1H/CACNA1I is linked to Calcium cation (relation type not given).
CHRNA7 group (CHRNA7, GRIN1, GRIN2A, GRIN2B, GRIN2C, GRIN3A, GRIN3B, P2RX1, P2RX3, P2RX4, P2RX5, P2RX6, 102034755 [CHRNA7]) is linked to Calcium cation (relation type not given).
PHKG1 group (PHKG1, PHKA1, PHKA2, PHKB) binds CALML4 group (CALML4, CALM2, CALM1, 102044755 [CALM]).
CALML4 group activates MYLK4 group (MYLK4, MYLK2, MYLK3, MYLK), PDE1A group (PDE1A, PDE1C, 102032521 [PDE1], 102040408 [PDE1]) and ADCY1/ADCY8.
CALML4 group is linked to Calcium cation (relation type not given).
CALML4 group binds NOS1/NOS2.
PPP3CA group (PPP3CA, PPP3CB, PPP3CC, PPP3R1) binds CALML4 group.
PPP3CA group activates NFATC1/NFATC2/NFATC3 and TFEB by dephosphorylation.
CAMK1 group (CAMK1, CAMK1G, CAMK1D, CAMK2D, CAMK2G, CAMK2A, CAMK2B, CAMK4, 102038357 [CAMK4]) binds CALML4 group.
EGF group (EGF, TGFA, PDGFA, PDGFB, PDGFC, PDGFD, FGF1, FGF2, FGF10, FGF3, FGF4, FGF6, FGF7, FGF8, FGF5, FGF9, FGF20, FGF18, FGF19, FGF23, VEGFA, VEGFC, VEGFD, NGF, HGF, MST1, GDNF) activates EGFR group (EGFR, ERBB4, PDGFRA, PDGFRB, FGFR1, FGFR2, FGFR3, FGFR4, FLT1, FLT4, KDR, NTRK1, NTRK2, NTRK3, MET, MST1R, RET, 102034196 [FLT1]).
EGFR group activates PLCG1/PLCG2/102038983 [PLCG1].
PLCG1/PLCG2/102038983 [PLCG1] is linked to ITPR1/ITPR2/ITPR3 via D-myo-Inositol 1,4,5-trisphosphate.
PLCG1/PLCG2/102038983 [PLCG1] is linked to PRKCA/PRKCB/102040754 [PRKCG] via Diacylglycerol.
F2R group (F2R, BDKRB1, BDKRB2, CHRM2, CHRM3, ADRA1A, ADRA1B, ADRA1D, HRH1, HTR2C, HTR2B, HTR2A, AGTR1, GRPR, CCKAR, CXCR4, EDNRA, EDNRB, NTSR1, TACR2, TACR3, OXTR, LHCGR, PTGFR, TBXA2R, PTAFR, TRHR, CYSLTR1, CYSLTR2, GRM1, GRM5, 102045430 [EDNRB], 102034489 [TACR1]) activates GNAQ/GNA11/102038435 [GNAQ].
GNAQ/GNA11/102038435 [GNAQ] activates PLCB4/PLCB1/PLCB2.
PLCB4/PLCB1/PLCB2 is linked to ITPR1/ITPR2/ITPR3 via D-myo-Inositol 1,4,5-trisphosphate.
PLCB4/PLCB1/PLCB2 is linked to PRKCA/PRKCB/102040754 [PRKCG] via Diacylglycerol.
PRSS1 activates PLCG1/PLCG2/102038983 [PLCG1].
PLCE1 is linked to ITPR1/ITPR2/ITPR3 via D-myo-Inositol 1,4,5-trisphosphate.
PLCE1 is linked to PRKCA/PRKCB/102040754 [PRKCG] via Diacylglycerol.
PLCE1 is linked to 3',5'-Cyclic AMP (relation type not given).
PLCZ1 is linked to ITPR1/ITPR2/ITPR3 via D-myo-Inositol 1,4,5-trisphosphate.
PLCZ1 is linked to PRKCA/PRKCB/102040754 [PRKCG] via Diacylglycerol.
CASQ2 binds the complex of TRDN + ASPH + RYR2/RYR3.
CD38 is linked to RYR2/RYR3 via Cyclic ADP-ribose.
CD38 is linked to ATP and NADH (relation type not given).
CD38 is linked to TPCN1/TPCN2 via Nicotinic acid adenine dinucleotide phosphate.
TPCN1/TPCN2 is linked to Calcium cation (relation type not given).
SPHK1 is linked to Sphingosine 1-phosphate (relation type not given).
1-Phosphatidyl-1D-myo-inositol 3,5-bisphosphate is linked to TPCN1/TPCN2 and MCOLN2/MCOLN3 (relation type not given).
MCOLN2/MCOLN3 is linked to Calcium cation (relation type not given).
ITPKB/ITPKA is linked to Calcium cation (relation type not given).

Genes
SLC8A1 (102036956): solute carrier family 8 member A1 [K05849]
SLC8A3 (102043721): solute carrier family 8 member A3 [K05849]
ATP2B1 (102034786): ATPase plasma membrane Ca2+ transporting 1 [K05850; EC 7.2.2.10]
ATP2B2 (102036839): ATPase plasma membrane Ca2+ transporting 2 [K05850; EC 7.2.2.10]
ATP2B4 (102041326): ATPase plasma membrane Ca2+ transporting 4 [K05850; EC 7.2.2.10]
CHRM3 (102034461): cholinergic receptor muscarinic 3 [K04131]
CHRM5 (102040192): cholinergic receptor muscarinic 5 [K04133]
ADORA2A (102040402): adenosine A2a receptor [K04266]
ADORA2B (102041688): adenosine A2b receptor [K04267]
ADRB1 (102034437): adrenoceptor beta 1 [K04141]
ADRB2 (102034502): adrenoceptor beta 2 [K04142]
DRD1 (102042283): dopamine receptor D1 [K04144]
102032041: D(1)-like dopamine receptor [K05840]
DRD5 (102032969): dopamine receptor D5 [K05840]
102033574: D(1)-like dopamine receptor [K05840]
102039499: probable G-protein coupled receptor No9 [K04150]
HRH2 (102043175): histamine receptor H2 [K04150]
HTR4 (102036348): 5-hydroxytryptamine receptor 4 [K04160]
HTR5A (102041523): 5-hydroxytryptamine receptor 5A [K04161]
102042938: 5-hydroxytryptamine receptor 5A-like [K04161]
HTR6 (102033858): 5-hydroxytryptamine receptor 6 [K04162]
HTR7 (102032533): 5-hydroxytryptamine receptor 7 [K04163]
102040635: 5-hydroxytryptamine receptor 7-like [K04163]
GNAS (102041915): GNAS complex locus [K04632]
GNAL (102045470): G protein subunit alpha L [K04633]
ADCY1 (102040399): adenylate cyclase 1 [K08041; EC 4.6.1.1]
ADCY2 (102038853): adenylate cyclase 2 [K08042; EC 4.6.1.1]
ADCY7 (102043194): adenylate cyclase 7 [K08047; EC 4.6.1.1]
ADCY8 (102037430): adenylate cyclase 8 [K08048; EC 4.6.1.1]
ADCY9 (102043312): adenylate cyclase 9 [K08049; EC 4.6.1.1]
PRKACB (102039982): protein kinase cAMP-activated catalytic subunit beta [K04345; EC 2.7.11.11]
PLN (102040651): phospholamban [K05852]
SLN (102043561): sarcolipin [K22642]
ATP2A3 (102043665): ATPase sarcoplasmic/endoplasmic reticulum Ca2+ transporting 3 [K05853; EC 7.2.2.10]
ATP2A2 (102044239): ATPase sarcoplasmic/endoplasmic reticulum Ca2+ transporting 2 [K05853; EC 7.2.2.10]
STIM2 (102036964): stromal interaction molecule 2 [K18196]
ORAI1 (102045243): ORAI calcium release-activated calcium modulator 1 [K16056]
ORAI2 (102035069): ORAI calcium release-activated calcium modulator 2 [K16057]
102031898: voltage-dependent L-type calcium channel subunit alpha-1C-like [K04850]
CACNA1D (102035179): calcium voltage-gated channel subunit alpha1 D [K04851]
CACNA1S (102037957): calcium voltage-gated channel subunit alpha1 S [K04857]
CACNA1B (102043304): calcium voltage-gated channel subunit alpha1 B [K04849]
CACNA1E (102043868): calcium voltage-gated channel subunit alpha1 E [K04852]
CACNA1G (102041637): calcium voltage-gated channel subunit alpha1 G [K04854]
CACNA1H (102036826): calcium voltage-gated channel subunit alpha1 H [K04855]
CACNA1I (102037487): calcium voltage-gated channel subunit alpha1 I [K04856]
102034755: neuronal acetylcholine receptor subunit alpha-7-like [K04809]
CHRNA7 (102043728): neuronal acetylcholine receptor subunit alpha-7 [K04809]
GRIN1 (102040955): glutamate ionotropic receptor NMDA type subunit 1 [K05208]
GRIN2A (102042287): glutamate ionotropic receptor NMDA type subunit 2A [K05209]
GRIN2B (102042847): glutamate ionotropic receptor NMDA type subunit 2B [K05210]
GRIN2C (102034349): glutamate ionotropic receptor NMDA type subunit 2C [K05211]
GRIN3A (102039562): glutamate receptor ionotropic, NMDA 3A [K05213]
GRIN3B (102036834): glutamate ionotropic receptor NMDA type subunit 3B [K05214]
P2RX1 (102041318): purinergic receptor P2X 1 [K05215]
P2RX3 (102033509): purinergic receptor P2X 3 [K05217]
P2RX4 (102039359): purinergic receptor P2X 4 [K05218]
P2RX5 (102040218): purinergic receptor P2X 5 [K05219]
P2RX6 (102044532): purinergic receptor P2X 6 [K05221]
RYR2 (102039305): ryanodine receptor 2 [K04962]
RYR3 (102040023): ryanodine receptor 3 [K04963]
TRDN (102039577): triadin [K23449]
CASQ2 (102035965): calsequestrin 2 [K23445]
ASPH (102038570): aspartate beta-hydroxylase [K00476; EC 1.14.11.16]
CYSLTR1 (102041631): cysteinyl leukotriene receptor 1 [K04322]
CYSLTR2 (102037042): cysteinyl leukotriene receptor 2 [K04323]
CHRM2 (102032522): cholinergic receptor muscarinic 2 [K04130]
ADRA1A (102044365): adrenoceptor alpha 1A [K04135]
ADRA1B (102036518): adrenoceptor alpha 1B [K04136]
ADRA1D (102036899): adrenoceptor alpha 1D [K04137]
AGTR1 (102033965): type-1 angiotensin II receptor [K04166]
EDNRA (102039055): endothelin receptor type A [K04197]
EDNRB (102043522): endothelin receptor type B [K04198]
102045430: endothelin B receptor-like [K04198]
F2R (102045591): coagulation factor II thrombin receptor [K03914]
GRM1 (102038278): glutamate metabotropic receptor 1 [K04603]
GRM5 (102035609): glutamate metabotropic receptor 5 [K04604]
GRPR (102036719): gastrin releasing peptide receptor [K04169]
HRH1 (102035425): histamine receptor H1 [K04149]
HTR2C (102031437): 5-hydroxytryptamine receptor 2C [K04157]
HTR2B (102042340): 5-hydroxytryptamine receptor 2B [K04157]
HTR2A (102042399): 5-hydroxytryptamine receptor 2A [K04157]
LHCGR (102033391): lutropin-choriogonadotropic hormone receptor [K04248]
NTSR1 (102032442): neurotensin receptor 1 [K04211]
OXTR (102031797): oxytocin receptor [K04229]
PTAFR (102044870): platelet activating factor receptor [K04279]
PTGFR (102044856): prostaglandin F receptor [K04262]
BDKRB1 (102042552): bradykinin receptor B1 [K03915]
BDKRB2 (102042390): bradykinin receptor B2 [K03916]
102034489: substance-P receptor-like [K04222]
TACR2 (102034867): tachykinin receptor 2 [K04223]
TACR3 (102037305): tachykinin receptor 3 [K04224]
TBXA2R (102039951): thromboxane A2 receptor [K04264]
TRHR (102042685): thyrotropin releasing hormone receptor [K04282]
CCKAR (102036785): cholecystokinin A receptor [K04194]
CXCR4 (102040756): C-X-C motif chemokine receptor 4 [K04189]
102038435: guanine nucleotide-binding protein G(q) subunit alpha-like [K04634]
GNAQ (102041444): G protein subunit alpha q [K04634]
GNA11 (102043661): G protein subunit alpha 11 [K04635]
EGF (102034269): epidermal growth factor [K04357]
TGFA (102032034): uncharacterized LOC102032034 [K08774]
PDGFA (102032936): platelet derived growth factor subunit A [K04359]
PDGFB (102036985): platelet derived growth factor subunit B [K17386]
PDGFC (102035549): platelet derived growth factor C [K05450]
PDGFD (102044886): platelet derived growth factor D [K05450]
FGF1 (102031991): fibroblast growth factor 1 [K18496]
FGF2 (102035880): fibroblast growth factor 2 [K18497]
FGF10 (102032503): fibroblast growth factor 10 [K04358]
FGF3 (102033173): fibroblast growth factor 3 [K04358]
FGF4 (102033341): fibroblast growth factor 4 [K04358]
FGF6 (102034856): fibroblast growth factor 6 [K04358]
FGF7 (102036865): fibroblast growth factor 7 [K04358]
FGF8 (102039340): fibroblast growth factor 8 [K04358]
FGF5 (102039574): fibroblast growth factor 5 [K04358]
FGF9 (102039970): fibroblast growth factor 9 [K04358]
FGF20 (102044043): fibroblast growth factor 20 [K04358]
FGF18 (102045202): fibroblast growth factor 18 [K04358]
FGF19 (102033508): fibroblast growth factor 19 [K22603]
FGF23 (102038755): fibroblast growth factor 23 [K22428]
VEGFA (102038819): vascular endothelial growth factor A [K05448]
VEGFC (102036850): vascular endothelial growth factor C [K05449]
VEGFD (102037618): vascular endothelial growth factor D [K05449]
NGF (102040631): nerve growth factor [K02582]
HGF (102042539): hepatocyte growth factor [K05460]
MST1 (102044187): macrophage stimulating 1 [K23441]
GDNF (102035017): glial cell derived neurotrophic factor [K05452]
EGFR (102045482): epidermal growth factor receptor [K04361; EC 2.7.10.1]
ERBB4 (102045033): erb-b2 receptor tyrosine kinase 4 [K05085; EC 2.7.10.1]
PDGFRA (102044274): platelet derived growth factor receptor alpha [K04363; EC 2.7.10.1]
PDGFRB (102045343): platelet derived growth factor receptor beta [K05089; EC 2.7.10.1]
FGFR1 (102033908): fibroblast growth factor receptor 1 [K04362; EC 2.7.10.1]
FGFR2 (102038840): fibroblast growth factor receptor 2 [K05093; EC 2.7.10.1]
FGFR3 (102044988): fibroblast growth factor receptor 3 [K05094; EC 2.7.10.1]
FGFR4 (102044508): fibroblast growth factor receptor 4 [K05095; EC 2.7.10.1]
102034196: vascular endothelial growth factor receptor kdr-like [K05096; EC 2.7.10.1]
FLT1 (102037593): fms related tyrosine kinase 1 [K05096; EC 2.7.10.1]
FLT4 (102039974): fms related tyrosine kinase 4 [K05097; EC 2.7.10.1]
KDR (102042381): kinase insert domain receptor [K05098; EC 2.7.10.1]
NTRK1 (102039729): neurotrophic receptor tyrosine kinase 1 [K03176; EC 2.7.10.1]
NTRK2 (102044793): neurotrophic receptor tyrosine kinase 2 [K04360; EC 2.7.10.1]
NTRK3 (102035445): neurotrophic receptor tyrosine kinase 3 [K05101; EC 2.7.10.1]
MET (102035281): MET proto-oncogene, receptor tyrosine kinase [K05099; EC 2.7.10.1]
MST1R (102042903): macrophage stimulating 1 receptor [K05100; EC 2.7.10.1]
RET (102042884): ret proto-oncogene [K05126; EC 2.7.10.1]
PRSS1 (106632040): protease, serine 1 [K10785]
PLCD4 (102034984): phospholipase C delta 4 [K05857; EC 3.1.4.11]
PLCD1 (102040502): phospholipase C delta 1 [K05857; EC 3.1.4.11]
PLCD3 (102041993): phospholipase C delta 3 [K05857; EC 3.1.4.11]
PLCB4 (102031336): phospholipase C beta 4 [K05858; EC 3.1.4.11]
PLCB1 (102037268): phospholipase C beta 1 [K05858; EC 3.1.4.11]
PLCB2 (102045029): phospholipase C beta 2 [K05858; EC 3.1.4.11]
PLCG1 (102032882): phospholipase C gamma 1 [K01116; EC 3.1.4.11]
102038983: 1-phosphatidylinositol 4,5-bisphosphate phosphodiesterase gamma-1-like [K01116; EC 3.1.4.11]
PLCG2 (102039725): phospholipase C gamma 2 [K05859; EC 3.1.4.11]
PLCE1 (102031533): phospholipase C epsilon 1 [K05860; EC 3.1.4.11]
PLCZ1 (102035295): phospholipase C zeta 1 [K05861; EC 3.1.4.11]
ITPR1 (102045318): inositol 1,4,5-trisphosphate receptor type 1 [K04958]
ITPR2 (102036319): inositol 1,4,5-trisphosphate receptor type 2 [K04959]
ITPR3 (102036728): inositol 1,4,5-trisphosphate receptor type 3 [K04960]
CD38 (102032646): ADP-ribosyl cyclase/cyclic ADP-ribose hydrolase 1 [K01242; EC 3.2.2.6, 2.4.99.20]
TPCN1 (102045019): two pore segment channel 1 [K16896]
TPCN2 (102033680): two pore segment channel 2 [K14077]
MCOLN2 (102041564): mucolipin 2 [K04993]
MCOLN3 (102041739): mucolipin 3 [K04994]
SPHK1 (102044859): sphingosine kinase 1 [K04718; EC 2.7.1.91]
MCU (102041999): mitochondrial calcium uniporter [K20858]
VDAC1 (102038381): voltage dependent anion channel 1 [K05862]
VDAC2 (102038775): voltage dependent anion channel 2 [K15040]
VDAC3 (102034080): voltage dependent anion channel 3 [K15041]
SLC25A4 (102031695): solute carrier family 25 member 4 [K05863]
SLC25A6 (102038498): solute carrier family 25 member 6 [K05863]
SLC25A5 (102039001): solute carrier family 25 member 5 [K05863]
PPIF (102038270): peptidylprolyl isomerase F [K09565; EC 5.2.1.8]
TNNC1 (102032946): troponin C1, slow skeletal and cardiac type [K05865]
TNNC2 (102041565): troponin C2, fast skeletal type [K12042]
CALML4 (102033217): calmodulin like 4 [K02183]
CALM2 (102036454): calmodulin 2 [K02183]
CALM1 (102040647): calmodulin 1 [K02183]
102044755: calmodulin, striated muscle [K02183]
PHKG1 (102038175): phosphorylase kinase catalytic subunit gamma 1 [K00871; EC 2.7.11.19]
PHKA1 (102034424): phosphorylase kinase regulatory subunit alpha 1 [K07190]
PHKA2 (102035299): phosphorylase kinase regulatory subunit alpha 2 [K07190]
PHKB (102039368): phosphorylase kinase regulatory subunit beta [K07190]
MYLK4 (102037734): myosin light chain kinase family member 4 [K00907; EC 2.7.11.18]
MYLK2 (102037824): myosin light chain kinase 2 [K00907; EC 2.7.11.18]
MYLK3 (102038683): myosin light chain kinase 3 [K00907; EC 2.7.11.18]
MYLK (102044716): myosin light chain kinase [K00907; EC 2.7.11.18]
CAMK1 (102031543): calcium/calmodulin dependent protein kinase I [K08794; EC 2.7.11.17]
CAMK1G (102042825): calcium/calmodulin dependent protein kinase IG [K08794; EC 2.7.11.17]
CAMK1D (102045361): calcium/calmodulin dependent protein kinase ID [K08794; EC 2.7.11.17]
CAMK2D (102031855): calcium/calmodulin-dependent protein kinase type II delta chain [K04515; EC 2.7.11.17]
CAMK2G (102036854): calcium/calmodulin dependent protein kinase II gamma [K04515; EC 2.7.11.17]
CAMK2A (102040653): calcium/calmodulin dependent protein kinase II alpha [K04515; EC 2.7.11.17]
CAMK2B (102041076): calcium/calmodulin dependent protein kinase II beta [K04515; EC 2.7.11.17]
102038357: calcium/calmodulin-dependent protein kinase type IV-like [K05869; EC 2.7.11.17]
CAMK4 (102040809): calcium/calmodulin dependent protein kinase IV [K05869; EC 2.7.11.17]
PPP3CA (102037137): protein phosphatase 3 catalytic subunit alpha [K04348; EC 3.1.3.16]
PPP3CB (102037249): protein phosphatase 3 catalytic subunit beta [K04348; EC 3.1.3.16]
PPP3CC (102039738): protein phosphatase 3 catalytic subunit gamma [K04348; EC 3.1.3.16]
PPP3R1 (102034017): protein phosphatase 3 regulatory subunit B, alpha [K06268]
TFEB (102037684): transcription factor EB [K15590]
NFATC1 (102038895): nuclear factor of activated T-cells 1 [K04446]
NFATC2 (102045241): nuclear factor of activated T-cells 2 [K17332]
NFATC3 (102038668): nuclear factor of activated T-cells 3 [K17333]
NOS1 (102042821): nitric oxide synthase 1 [K13240; EC 1.14.13.39]
NOS2 (102044468): nitric oxide synthase 2 [K13241; EC 1.14.13.39]
102032521: calcium/calmodulin-dependent 3',5'-cyclic nucleotide phosphodiesterase 1C [K13755; EC 3.1.4.17]
PDE1A (102038478): phosphodiesterase 1A [K13755; EC 3.1.4.17]
102040408: uncharacterized LOC102040408 [K13755; EC 3.1.4.17]
PDE1C (102041411): phosphodiesterase 1C [K13755; EC 3.1.4.17]
ITPKB (102043198): inositol-trisphosphate 3-kinase B [K00911; EC 2.7.1.127]
ITPKA (102044222): inositol-trisphosphate 3-kinase A [K00911; EC 2.7.1.127]
PRKCA (102043485): protein kinase C alpha [K02677; EC 2.7.11.13]
PRKCB (102041922): protein kinase C beta [K19662; EC 2.7.11.13]
102040754: protein kinase C gamma type-like [K19663; EC 2.7.11.13]

Compounds on the reference map, across all species
ATP; NADH; Calcium cation; Diacylglycerol; 3',5'-Cyclic AMP; D-myo-Inositol 1,4,5-trisphosphate; Sodium cation; Sphingosine 1-phosphate; 1-Phosphatidyl-1D-myo-inositol 3,5-bisphosphate; Cyclic ADP-ribose; Nicotinic acid adenine dinucleotide phosphate

Name of this pathway: Calcium signaling pathway - Geospiza fortis (medium ground-finch)
KEGG pathway gfr04020
Class: Environmental Information Processing > Signal transduction

Ca2+ that enters the cell from the outside is a principal source of signal Ca2+. Entry of Ca2+ is driven by the presence of a large electrochemical gradient across the plasma membrane. Cells use this external source of signal Ca2+ by activating various entry channels with widely different properties. The voltage-operated channels (VOCs) are found in excitable cells and generate the rapid Ca2+ fluxes that control fast cellular processes. There are many other Ca2+-entry channels, such as the receptor-operated channels (ROCs), for example the NMDA (N-methyl-D-aspartate) receptors (NMDARs) that respond to glutamate. There also are second-messenger-operated channels (SMOCs) and store-operated channels (SOCs). The other principal source of Ca2+ for signalling is the internal stores that are located primarily in the endoplasmic/sarcoplasmic reticulum (ER/SR), in which inositol-1,4,5-trisphosphate receptors (IP3Rs) or ryanodine receptors (RYRs) regulate the release of Ca2+. The principal activator of these channels is Ca2+ itself and this process of Ca2+-induced Ca2+ release is central to the mechanism of Ca2+ signalling. Various second messengers or modulators also control the release of Ca2+. IP3, which is generated by pathways using different isoforms of phospholipase C (PLCbeta, delta, epsilon, gamma and zeta), regulates the IP3Rs. Cyclic ADP-ribose (cADPR) releases Ca2+ via RYRs. Nicotinic acid adenine dinucleotide phosphate (NAADP) may activate a distinct Ca2+ release mechanism on separate acidic Ca2+ stores. Ca2+ release via the NAADP-sensitive mechanism may also feedback onto either RYRs or IP3Rs. cADPR and NAADP are generated by CD38. This enzyme might be sensitive to the cellular metabolism, as ATP and NADH inhibit it. The influx of Ca2+ from the environment or release from internal stores causes a very rapid and dramatic increase in cytoplasmic calcium concentration, which has been widely exploited for signal transduction. Some proteins, such as troponin C (TnC) involved in muscle contraction, directly bind to and sense Ca2+. However, in other cases Ca2+ is sensed through intermediate calcium sensors such as calmodulin (CALM).

Related pathways
MAPK signaling pathway; Phosphatidylinositol signaling system; Apoptosis
